Cytoskeleton organisation > microfilament network > actin polymerisation > Arp2/3 actin polymerization initiation complex > component Arp3
Coffea canephora, MapMan bin assignment (PLAZA 5.0)

Identifier: 20.2.2.1.2
Parent bin: Cytoskeleton organisation > microfilament network > actin polymerisation > Arp2/3 actin polymerization initiation complex

Genes assigned to this bin (1):
- Cc11_g16170
